Pathway: Aminobenzoate degradation - Acinetobacter pittii
KEGG pathway acc00627
Organism: Acinetobacter pittii (Prokaryotes > Bacteria > other Gammaproteobacteria > Acinetobacter)
Projected from a reference pathway through KEGG orthologs, so not all of it need apply to this organism.
Class: Metabolism > Xenobiotics biodegradation and metabolism

[Anthranilate degradation, anthranilate => catechol (module M00637, complete in this genome)]
1) Anthranilate => Catechol. Anthranilate + Oxygen + NADH + H+ <=> Catechol + Ammonia + CO2 + NAD+ (R00823, EC 1.14.12.1). Catalysed by anthranilate 1,2-dioxygenase (deaminating, decarboxylating) large subunit: antA (BDGL_001118); anthranilate 1,2-dioxygenase (deaminating, decarboxylating) small subunit: antB (BDGL_001117); anthranilate 1,2-dioxygenase reductase component: antC (BDGL_001116). Alternatively: Anthranilate + Oxygen + NADPH + H+ <=> Catechol + Ammonia + CO2 + NADP+ (R00825, EC 1.14.12.1). Catalysed by anthranilate 1,2-dioxygenase (deaminating, decarboxylating) large subunit: antA; anthranilate 1,2-dioxygenase (deaminating, decarboxylating) small subunit: antB; anthranilate 1,2-dioxygenase reductase component: antC.

[Further reactions]
* 4-Hydroxy-3-methoxy-benzaldehyde => Vanillate. 4-Hydroxy-3-methoxy-benzaldehyde + NAD+ + H2O <=> Vanillate + NADH + H+ (R05699, EC 1.2.1.67). Catalysed by vanillin dehydrogenase: hcaB (BDGL_000390).
* Vanillate => 3,4-Dihydroxybenzoate. Vanillate + Oxygen + NADH + H+ <=> 3,4-Dihydroxybenzoate + NAD+ + H2O + Formaldehyde (R05274, EC 1.14.13.82). Catalysed by vanillate monooxygenase: vanA (BDGL_000396); vanillate monooxygenase ferredoxin subunit: vanB (BDGL_000395).
* Crotonoyl-CoA => (S)-3-Hydroxybutanoyl-CoA. (S)-3-Hydroxybutanoyl-CoA <=> Crotonoyl-CoA + H2O (R03026, EC 4.2.1.17). Catalysed by enoyl-CoA hydratase: paaF (BDGL_000688), fadB1 (BDGL_003033), dcaE (BDGL_000735).
* Thiobenzamide => Thiobenzamide S-oxide. Thiobenzamide + Oxygen + NADPH + H+ <=> Thiobenzamide S-oxide + NADP+ + H2O (R07836, EC 1.14.13.-). Catalysed by monooxygenase: hapE (BDGL_002514).
* Thiobenzamide S-oxide => Thiobenzamide S,S-dioxide. Thiobenzamide S-oxide + NADPH + H+ + Oxygen <=> Thiobenzamide S,S-dioxide + NADP+ + H2O (R07837, EC 1.14.13.-). Catalysed by monooxygenase: hapE.
* Benzamide => Benzoate. Benzamide + H2O <=> Benzoate + Ammonia (R05590, EC 3.5.1.4). Catalysed by amidase: gatA (BDGL_001344).

[Compounds on the reference map, across all species]
Catechol; Anthranilate; Phenol; 4-Hydroxybenzoate; Benzoate; 2,3-Dihydroxybenzoate; 3,4-Dihydroxybenzoate; Benzaldehyde; Aniline; p-Benzoquinone; Benzoyl-CoA; Hydroquinone; 4-Aminobenzoate; 3-Hydroxyanthranilate; 4-Hydroxybenzaldehyde; 4-Hydroxy-3-methoxy-benzaldehyde; 4-Nitrophenol; Crotonoyl-CoA; 1,2,3-Trihydroxybenzene; (S)-3-Hydroxybutanoyl-CoA; Gallate; o-Methoxyphenol; (R)-Mandelate; (S)-Mandelate; 2-Aminophenol; alpha-Oxo-benzeneacetic acid; Phloroglucinol; 2-Maleylacetate; 4-Nitrocatechol; Anthraniloyl-CoA; 4-Hydroxyaniline; Hydroxylaminobenzene; Phenolic phosphate; Benzene-1,2,4-triol; 4-Hydroxybenzoyl-CoA; (S)-4-Hydroxymandelate; 4-Nitrophenyl phosphate; 4-Hydroxyphenylglyoxylate; 2-Pyrone-4,6-dicarboxylate; 2-Aminomuconate semialdehyde; (1E)-4-Oxobut-1-ene-1,2,4-tricarboxylate; 4-Carboxy-2-hydroxymuconate semialdehyde; 2-Amino-5-oxocyclohex-1-enecarbonyl-CoA; 3-O-Methylgallate; Benzoyl phosphate; Vanillyl alcohol; 4-Aminobenzenesulfonate; Terephthalate; Parathion; Aminoparathion; Paraoxon; Diethylthiophosphoric acid; Diethylphosphoric acid; Vanillate; 4-Carboxy-4'-sulfoazobenzene; 4-Sulfocatechol; 3-Sulfomuconate; 4-Sulfolactone; Dihydrophloroglucinol; Nitrobenzene; Nitrosobenzene; 2-Hydroxy-1,4-benzoquinone; (R)-Mandelamide; 1,4-Cyclohexanedione; Benzonitrile; Benzamide; Syringic acid; 3-Nitrophenol; 3-Hydroxyaminophenol; Aminohydroquinone; Phenylboronic acid; o-Nitrobenzoate; o-Hydroxylaminobenzoate; Cyclopropanecarboxylate; Cyclopropanecarboxyl-CoA; 3-Hydroxy-5-oxohexanoate; 3-Hydroxy-5-oxohexanoyl-CoA; Thiobenzamide; Thiobenzamide S-oxide; Thiobenzamide S,S-dioxide; 5-Carboxyvanillic acid; 4-Carboxy-2-hydroxy-6-methoxy-6-oxohexa-2,4-dienoate; 5,5'-Dehydrodivanillate; 2,2',3-Trihydroxy-3'-methoxy-5,5'-dicarboxybiphenyl; 4-[2-(5-Carboxy-2-hydroxy-3-methoxyphenyl)-2-oxoethylidene]-2-hydroxy-2-pentenedioate; 4-Aminocatechol

[Modules complete in this genome]
* Anthranilate degradation, anthranilate => catechol (M00637)

[Related pathways]
* Benzoate degradation; Tryptophan metabolism
